A KEGG organism pathway
Organism: Psychrobacter urativorans (Prokaryotes > Bacteria > other Gammaproteobacteria > Psychrobacter)
Genes are placed on KEGG's reference pathway by orthology. The organism may not use every step.

Genes:
AOC03_01340: hypothetical protein [K02342; EC 2.7.7.7]
AOC03_08640: DNA polymerase III subunit epsilon [K02342; EC 2.7.7.7]
AOC03_02380: DNA polymerase III subunit epsilon [K14159; EC 3.1.26.4, 2.7.7.7]
AOC03_00845: DNA polymerase III subunit alpha [K02337; EC 2.7.7.7]
AOC03_01815: DNA polymerase III subunit gamma/tau [K02343; EC 2.7.7.7]
AOC03_11255: DNA polymerase III subunit delta' [K02341; EC 2.7.7.7]
AOC03_03395: DNA polymerase III subunit delta [K02340; EC 2.7.7.7]
AOC03_06665: DNA polymerase III subunit chi [K02339; EC 2.7.7.7]
AOC03_06460: DNA polymerase III subunit beta [K02338; EC 2.7.7.7]
AOC03_00290: replicative DNA helicase [K02314; EC 5.6.2.3]
AOC03_01980: DNA primase [K02316; EC 2.7.7.101]
AOC03_08945: recombinase RecB [K03111]
AOC03_00025: ribonuclease HII [K03470; EC 3.1.26.4]
AOC03_08520: DNA polymerase I [K02335; EC 2.7.7.7]
ligA (AOC03_08200): aromatic ring-opening dioxygenase LigA [K01972; EC 6.5.1.2]

The pathway described above: DNA replication - Psychrobacter urativorans
KEGG pathway pur03030
Class: Genetic Information Processing > Replication and repair
